MapMan bin: RNA processing > organelle machinery > RNA modification > C-to-U RNA editing > PPR-type RNA editing factor activities > RNA editing factor (OTP85)
Species: Lotus japonicus
Database: MapMan bin assignment (MapMan store resource 543)
Identifier: 16.6.2.2.4.50
Parent bin: RNA processing > organelle machinery > RNA modification > C-to-U RNA editing > PPR-type RNA editing factor activities

Genes assigned to this bin (1):
- lotjagi2g1v0303100
